Organism: Glycine max
Source: PlantRegMap
Method: promoter scan with the factor's binding motif, no further support

Genes with the motif in their promoter (967):
Glyma.01G006900, Glyma.01G008700, Glyma.01G017900, Glyma.01G022700, Glyma.01G027800, Glyma.01G027900, Glyma.01G028000, Glyma.01G031600, Glyma.01G040900, Glyma.01G042300, Glyma.01G044700, Glyma.01G048700, Glyma.01G049400, Glyma.01G065300, Glyma.01G066500, Glyma.01G079900, Glyma.01G083000, Glyma.01G087400, Glyma.01G091100, Glyma.01G096700, Glyma.01G103100, Glyma.01G109900, Glyma.01G114500, Glyma.01G125300, Glyma.01G134800,
Glyma.01G138300, Glyma.01G142900, Glyma.01G160500, Glyma.01G160800, Glyma.01G185900, Glyma.01G204400, Glyma.01G204600, Glyma.01G212500, Glyma.01G225400, Glyma.01G226300, Glyma.01G227800, Glyma.01G236000, Glyma.02G011900, Glyma.02G014600, Glyma.02G017200, Glyma.02G023800, Glyma.02G025200, Glyma.02G036000, Glyma.02G042100, Glyma.02G043600, Glyma.02G044800, Glyma.02G046200, Glyma.02G049500, Glyma.02G050000, Glyma.02G050800,
Glyma.02G076600, Glyma.02G079000, Glyma.02G085600, Glyma.02G088900, Glyma.02G092200, Glyma.02G095400, Glyma.02G098600, Glyma.02G109500, Glyma.02G119500, Glyma.02G122600, Glyma.02G132700, Glyma.02G134300, Glyma.02G137200, Glyma.02G149700, Glyma.02G149900, Glyma.02G153400, Glyma.02G159300, Glyma.02G160300, Glyma.02G169100, Glyma.02G171800, Glyma.02G173800, Glyma.02G175900, Glyma.02G176000, Glyma.02G180600, Glyma.02G188100,
Glyma.02G191200, Glyma.02G191300, Glyma.02G211500, Glyma.02G213400, Glyma.02G224600, Glyma.02G225200, Glyma.02G227900, Glyma.02G232700, Glyma.02G237200, Glyma.02G243000, Glyma.02G248100, Glyma.02G251400, Glyma.02G255100, Glyma.02G255600, Glyma.02G262100, Glyma.02G284500, Glyma.02G289500, Glyma.02G291400, Glyma.02G292800, Glyma.02G295900, Glyma.02G300200, Glyma.03G013800, Glyma.03G042000, Glyma.03G048100, Glyma.03G051200,
Glyma.03G052100, Glyma.03G055000, Glyma.03G067900, Glyma.03G068500, Glyma.03G070300, Glyma.03G080000, Glyma.03G087500, Glyma.03G088800, Glyma.03G089500, Glyma.03G091400, Glyma.03G094300, Glyma.03G094700, Glyma.03G102500, Glyma.03G108400, Glyma.03G113200, Glyma.03G113800, Glyma.03G118400, Glyma.03G126200, Glyma.03G131900, Glyma.03G133500, Glyma.03G134400, Glyma.03G156900, Glyma.03G160100, Glyma.03G161200, Glyma.03G168000,
Glyma.03G179900, Glyma.03G197600, Glyma.03G204200, Glyma.03G210600, Glyma.03G212300, Glyma.03G214100, Glyma.03G228600, Glyma.03G230700, Glyma.03G232600, Glyma.03G234000, Glyma.03G237000, Glyma.03G238800, Glyma.03G244500, Glyma.03G250500, Glyma.03G253300, Glyma.03G261400, Glyma.04G007800, Glyma.04G020200, Glyma.04G040100, Glyma.04G046500, Glyma.04G057400, Glyma.04G059100, Glyma.04G067700, Glyma.04G071800, Glyma.04G083300,
Glyma.04G085400, Glyma.04G099200, Glyma.04G109500, Glyma.04G115600, Glyma.04G120400, Glyma.04G127700, Glyma.04G130200, Glyma.04G133400, Glyma.04G136500, Glyma.04G138800, Glyma.04G141500, Glyma.04G144400, Glyma.04G152900, Glyma.04G154800, Glyma.04G180200, Glyma.04G181200, Glyma.04G184200, Glyma.04G184700, Glyma.04G184900, Glyma.04G188000, Glyma.04G195100, Glyma.04G197300, Glyma.04G203400, Glyma.04G208500, Glyma.04G225400,
Glyma.04G232200, Glyma.04G245200, Glyma.04G249500, Glyma.04G256500, Glyma.05G002700, Glyma.05G005600, Glyma.05G020300, Glyma.05G020800, Glyma.05G020900, Glyma.05G039000, Glyma.05G039100, Glyma.05G039200, Glyma.05G039300, Glyma.05G039500, Glyma.05G040000, Glyma.05G043500, Glyma.05G043800, Glyma.05G043900, Glyma.05G057700, Glyma.05G058600, Glyma.05G061000, Glyma.05G065800, Glyma.05G068300, Glyma.05G074900, Glyma.05G075000,
Glyma.05G078000, Glyma.05G078700, Glyma.05G085500, Glyma.05G090000, Glyma.05G099000, Glyma.05G100700, Glyma.05G102200, Glyma.05G105900, Glyma.05G106100, Glyma.05G108200, Glyma.05G112700, Glyma.05G114800, Glyma.05G119300, Glyma.05G130800, Glyma.05G135000, Glyma.05G135400, Glyma.05G138900, Glyma.05G143900, Glyma.05G153700, Glyma.05G159200, Glyma.05G165900, Glyma.05G173300, Glyma.05G180900, Glyma.05G187100, Glyma.05G192600,
Glyma.05G197800, Glyma.05G205200, Glyma.05G211200, Glyma.05G212900, Glyma.05G220700, Glyma.05G228600, Glyma.05G229700, Glyma.05G231400, Glyma.05G232600, Glyma.05G233000, Glyma.05G233200, Glyma.05G237600, Glyma.05G239900, Glyma.05G242500, Glyma.05G248300, Glyma.06G007600, Glyma.06G016100, Glyma.06G032000, Glyma.06G036300, Glyma.06G037200, Glyma.06G037400, Glyma.06G038200, Glyma.06G052100, Glyma.06G052300, Glyma.06G057100,
Glyma.06G057200, Glyma.06G060300, Glyma.06G060400, Glyma.06G068900, Glyma.06G071700, Glyma.06G088100, Glyma.06G101800, Glyma.06G107300, Glyma.06G119000, Glyma.06G120000, Glyma.06G125600, Glyma.06G126200, Glyma.06G128300, Glyma.06G128400, Glyma.06G130200, Glyma.06G139400, Glyma.06G140900, Glyma.06G163800, Glyma.06G164000, Glyma.06G176400, Glyma.06G183700, Glyma.06G184500, Glyma.06G185200, Glyma.06G190700, Glyma.06G202200,
Glyma.06G205600, Glyma.06G206200, Glyma.06G212000, Glyma.06G213800, Glyma.06G217000, Glyma.06G220700, Glyma.06G230500, Glyma.06G232600, Glyma.06G246900, Glyma.06G247700, Glyma.06G249700, Glyma.06G256800, Glyma.06G257600, Glyma.06G261000, Glyma.06G270100, Glyma.06G277100, Glyma.06G285400, Glyma.06G291400, Glyma.06G293000, Glyma.06G304800, Glyma.06G306900, Glyma.06G307600, Glyma.06G310600, Glyma.06G317500, Glyma.06G318700,
Glyma.06G321500, Glyma.07G007900, Glyma.07G017100, Glyma.07G017300, Glyma.07G025100, Glyma.07G029100, Glyma.07G029500, Glyma.07G030200, Glyma.07G031200, Glyma.07G041900, Glyma.07G048800, Glyma.07G049700, Glyma.07G053700, Glyma.07G057400, Glyma.07G062700, Glyma.07G070600, Glyma.07G074200, Glyma.07G074700, Glyma.07G091200, Glyma.07G094200, Glyma.07G095700, Glyma.07G104700, Glyma.07G105100, Glyma.07G120900, Glyma.07G123100,
Glyma.07G125200, Glyma.07G131400, Glyma.07G135200, Glyma.07G140700, Glyma.07G147800, Glyma.07G148300, Glyma.07G152100, Glyma.07G156300, Glyma.07G157700, Glyma.07G162500, Glyma.07G170200, Glyma.07G173400, Glyma.07G176200, Glyma.07G210900, Glyma.07G219700, Glyma.07G220000, Glyma.07G220400, Glyma.07G236300, Glyma.07G245400, Glyma.07G246300, Glyma.07G248300, Glyma.07G249300, Glyma.07G254000, Glyma.07G262400, Glyma.07G271800,
Glyma.08G000900, Glyma.08G006700, Glyma.08G012100, Glyma.08G017600, Glyma.08G024500, Glyma.08G027100, Glyma.08G037100, Glyma.08G037500, Glyma.08G038400, Glyma.08G040400, Glyma.08G040500, Glyma.08G040600, Glyma.08G049700, Glyma.08G050100, Glyma.08G054100, Glyma.08G055200, Glyma.08G081900, Glyma.08G085000, Glyma.08G087200, Glyma.08G089500, Glyma.08G090200, Glyma.08G091700, Glyma.08G092900, Glyma.08G111700, Glyma.08G121500,
Glyma.08G135100, Glyma.08G140600, Glyma.08G144200, Glyma.08G144400, Glyma.08G144900, Glyma.08G146200, Glyma.08G150200, Glyma.08G157000, Glyma.08G159400, Glyma.08G160600, Glyma.08G183800, Glyma.08G201500, Glyma.08G203600, Glyma.08G209200, Glyma.08G211600, Glyma.08G213600, Glyma.08G220200, Glyma.08G242000, Glyma.08G243700, Glyma.08G248800, Glyma.08G249300, Glyma.08G258900, Glyma.08G262300, Glyma.08G270300, Glyma.08G270500,
Glyma.08G273700, Glyma.08G273900, Glyma.08G276300, Glyma.08G278500, Glyma.08G284900, Glyma.08G286400, Glyma.08G286700, Glyma.08G288200, Glyma.08G293000, Glyma.08G297900, Glyma.08G305500, Glyma.08G313000, Glyma.08G320200, Glyma.08G326800, Glyma.08G331000, Glyma.08G331300, Glyma.08G331600, Glyma.08G331700, Glyma.08G334300, Glyma.08G348100, Glyma.08G348700, Glyma.08G348800, Glyma.08G353300, Glyma.08G354500, Glyma.08G361500,
Glyma.08G361600, Glyma.09G001700, Glyma.09G002300, Glyma.09G008600, Glyma.09G020700, Glyma.09G023000, Glyma.09G034200, Glyma.09G039400, Glyma.09G040100, Glyma.09G051200, Glyma.09G054700, Glyma.09G072600, Glyma.09G074600, Glyma.09G077300, Glyma.09G078900, Glyma.09G087700, Glyma.09G090100, Glyma.09G090200, Glyma.09G091000, Glyma.09G100000, Glyma.09G108000, Glyma.09G113400, Glyma.09G114000, Glyma.09G148800, Glyma.09G149500,
Glyma.09G161300, Glyma.09G161500, Glyma.09G167600, Glyma.09G167700, Glyma.09G167800, Glyma.09G171400, Glyma.09G192900, Glyma.09G194900, Glyma.09G204400, Glyma.09G210000, Glyma.09G213500, Glyma.09G218600, Glyma.09G227300, Glyma.09G232300, Glyma.09G235100, Glyma.09G240900, Glyma.09G246400, Glyma.09G248700, Glyma.09G263200, Glyma.09G266700, Glyma.09G268200, Glyma.09G271400, Glyma.09G274200, Glyma.09G278800, Glyma.09G279100,
Glyma.09G282500, Glyma.09G283300, Glyma.10G003900, Glyma.10G012400, Glyma.10G039800, Glyma.10G043700, Glyma.10G053000, Glyma.10G053800, Glyma.10G062300, Glyma.10G067800, Glyma.10G069700, Glyma.10G073900, Glyma.10G079200, Glyma.10G081100, Glyma.10G082400, Glyma.10G095300, Glyma.10G107200, Glyma.10G112500, Glyma.10G126200, Glyma.10G126500, Glyma.10G129900, Glyma.10G134800, Glyma.10G139000, Glyma.10G157900, Glyma.10G161000,
Glyma.10G161300, Glyma.10G161800, Glyma.10G169800, Glyma.10G172200, Glyma.10G172700, Glyma.10G181100, Glyma.10G181900, Glyma.10G190000, Glyma.10G192900, Glyma.10G193000, Glyma.10G204200, Glyma.10G216300, Glyma.10G216900, Glyma.10G228000, Glyma.10G260000, Glyma.10G266600, Glyma.10G267600, Glyma.10G272500, Glyma.10G274600, Glyma.10G295600, Glyma.10G295700, Glyma.11G004400, Glyma.11G004500, Glyma.11G005900, Glyma.11G006000,
Glyma.11G015200, Glyma.11G026800, Glyma.11G042100, Glyma.11G043800, Glyma.11G046100, Glyma.11G046200, Glyma.11G050000, Glyma.11G053800, Glyma.11G060100, Glyma.11G068400, Glyma.11G091700, Glyma.11G104700, Glyma.11G115000, Glyma.11G116700, Glyma.11G117900, Glyma.11G121900, Glyma.11G122400, Glyma.11G123000, Glyma.11G132500, Glyma.11G135200, Glyma.11G142000, Glyma.11G152100, Glyma.11G153200, Glyma.11G153600, Glyma.11G156600,
Glyma.11G167100, Glyma.11G169500, Glyma.11G178000, Glyma.11G199900, Glyma.11G200600, Glyma.11G221300, Glyma.11G223000, Glyma.11G230900, Glyma.11G235300, Glyma.11G240200, Glyma.11G240900, Glyma.11G246700, Glyma.11G249400, Glyma.11G256500, Glyma.12G001700, Glyma.12G007200, Glyma.12G012100, Glyma.12G023700, Glyma.12G048800, Glyma.12G055400, Glyma.12G056900, Glyma.12G061200, Glyma.12G061300, Glyma.12G074200, Glyma.12G079500,
Glyma.12G081100, Glyma.12G086800, Glyma.12G089300, Glyma.12G090700, Glyma.12G091500, Glyma.12G092500, Glyma.12G104000, Glyma.12G119000, Glyma.12G120400, Glyma.12G132400, Glyma.12G134700, Glyma.12G140000, Glyma.12G140900, Glyma.12G164500, Glyma.12G182400, Glyma.12G187200, Glyma.12G188200, Glyma.12G191300, Glyma.12G199400, Glyma.12G201300, Glyma.12G220300, Glyma.12G226200, Glyma.12G226700, Glyma.12G228300, Glyma.12G229000,
Glyma.12G229900, Glyma.12G236100, Glyma.12G238100, Glyma.13G007300, Glyma.13G008200, Glyma.13G009100, Glyma.13G011000, Glyma.13G012400, Glyma.13G016400, Glyma.13G018700, Glyma.13G020100, Glyma.13G020400, Glyma.13G021500, Glyma.13G021700, Glyma.13G022000, Glyma.13G022500, Glyma.13G023600, Glyma.13G036100, Glyma.13G038800, Glyma.13G046000, Glyma.13G048500, Glyma.13G052900, Glyma.13G054600, Glyma.13G074600, Glyma.13G078100,
Glyma.13G078300, Glyma.13G082900, Glyma.13G085900, Glyma.13G086500, Glyma.13G086700, Glyma.13G095000, Glyma.13G119000, Glyma.13G128200, Glyma.13G132700, Glyma.13G133300, Glyma.13G134000, Glyma.13G140000, Glyma.13G140100, Glyma.13G148000, Glyma.13G161100, Glyma.13G171200, Glyma.13G176000, Glyma.13G182500, Glyma.13G189200, Glyma.13G189400, Glyma.13G193600, Glyma.13G206500, Glyma.13G207800, Glyma.13G215600, Glyma.13G217300,
Glyma.13G218100, Glyma.13G218200, Glyma.13G225700, Glyma.13G226100, Glyma.13G238500, Glyma.13G238600, Glyma.13G240600, Glyma.13G241600, Glyma.13G250500, Glyma.13G251900, Glyma.13G255800, Glyma.13G256000, Glyma.13G259500, Glyma.13G285300, Glyma.13G290500, Glyma.13G317900, Glyma.13G331800, Glyma.13G337800, Glyma.13G343800, Glyma.13G348200, Glyma.13G357900, Glyma.13G358300, Glyma.13G358600, Glyma.13G371100, Glyma.14G009800,
Glyma.14G014800, Glyma.14G025000, Glyma.14G052000, Glyma.14G052500, Glyma.14G072300, Glyma.14G073000, Glyma.14G077800, Glyma.14G083800, Glyma.14G086900, Glyma.14G099600, Glyma.14G104200, Glyma.14G105900, Glyma.14G106800, Glyma.14G109600, Glyma.14G115100, Glyma.14G134400, Glyma.14G135100, Glyma.14G139400, Glyma.14G139600, Glyma.14G147400, Glyma.14G172000, Glyma.14G181100, Glyma.14G186500, Glyma.14G190600, Glyma.14G209200,
Glyma.14G209300, Glyma.14G219000, Glyma.15G012000, Glyma.15G015300, Glyma.15G020300, Glyma.15G030400, Glyma.15G040700, Glyma.15G042400, Glyma.15G047300, Glyma.15G050200, Glyma.15G052000, Glyma.15G054400, Glyma.15G064900, Glyma.15G072900, Glyma.15G073200, Glyma.15G074700, Glyma.15G089500, Glyma.15G095200, Glyma.15G097300, Glyma.15G107600, Glyma.15G111000, Glyma.15G122300, Glyma.15G128200, Glyma.15G128400, Glyma.15G131500,
Glyma.15G146200, Glyma.15G157500, Glyma.15G159400, Glyma.15G191400, Glyma.15G192600, Glyma.15G194200, Glyma.15G195900, Glyma.15G200500, Glyma.15G211300, Glyma.15G211900, Glyma.15G221800, Glyma.15G223100, Glyma.15G243800, Glyma.15G244800, Glyma.15G251200, Glyma.15G254200, Glyma.15G256000, Glyma.15G259900, Glyma.15G263900, Glyma.15G265000, Glyma.15G270100, Glyma.15G270600, Glyma.15G273100, Glyma.15G275100, Glyma.16G014100,
Glyma.16G015500, Glyma.16G021800, Glyma.16G028300, Glyma.16G029200, Glyma.16G036400, Glyma.16G054800, Glyma.16G057700, Glyma.16G060000, Glyma.16G061100, Glyma.16G062600, Glyma.16G063100, Glyma.16G075700, Glyma.16G082800, Glyma.16G084500, Glyma.16G107100, Glyma.16G108800, Glyma.16G109100, Glyma.16G111200, Glyma.16G115400, Glyma.16G116400, Glyma.16G118400, Glyma.16G118700, Glyma.16G121200, Glyma.16G131100, Glyma.16G133700,
Glyma.16G140500, Glyma.16G155200, Glyma.16G162400, Glyma.16G163300, Glyma.16G166700, Glyma.16G167900, Glyma.16G172900, Glyma.16G192700, Glyma.16G198100, Glyma.16G208200, Glyma.16G215900, Glyma.16G217300, Glyma.17G001900, Glyma.17G004800, Glyma.17G007200, Glyma.17G011800, Glyma.17G027100, Glyma.17G031700, Glyma.17G035700, Glyma.17G051700, Glyma.17G061700, Glyma.17G077100, Glyma.17G086900, Glyma.17G095400, Glyma.17G102700,
Glyma.17G120700, Glyma.17G123000, Glyma.17G124700, Glyma.17G133100, Glyma.17G133500, Glyma.17G138800, Glyma.17G143300, Glyma.17G154300, Glyma.17G168800, Glyma.17G169300, Glyma.17G170500, Glyma.17G172700, Glyma.17G173600, Glyma.17G183300, Glyma.17G186000, Glyma.17G186100, Glyma.17G186900, Glyma.17G197500, Glyma.17G206100, Glyma.17G231300, Glyma.17G235100, Glyma.17G238600, Glyma.17G247000, Glyma.17G248400, Glyma.17G249000,
Glyma.17G251400, Glyma.17G252100, Glyma.18G004000, Glyma.18G004900, Glyma.18G015500, Glyma.18G017200, Glyma.18G025300, Glyma.18G034200, Glyma.18G039700, Glyma.18G051300, Glyma.18G052100, Glyma.18G060900, Glyma.18G070700, Glyma.18G072300, Glyma.18G072500, Glyma.18G093600, Glyma.18G093800, Glyma.18G096300, Glyma.18G098000, Glyma.18G098800, Glyma.18G101800, Glyma.18G108600, Glyma.18G116000, Glyma.18G121200, Glyma.18G121300,
Glyma.18G136800, Glyma.18G149000, Glyma.18G150800, Glyma.18G151000, Glyma.18G157300, Glyma.18G159800, Glyma.18G165400, Glyma.18G179900, Glyma.18G185400, Glyma.18G192000, Glyma.18G198800, Glyma.18G199000, Glyma.18G199600, Glyma.18G200200, Glyma.18G203700, Glyma.18G204500, Glyma.18G204600, Glyma.18G224100, Glyma.18G234600, Glyma.18G243300, Glyma.18G260300, Glyma.18G261700, Glyma.18G276900, Glyma.18G284600, Glyma.18G293600,
Glyma.18G295600, Glyma.18G300200, Glyma.19G002200, Glyma.19G003500, Glyma.19G014600, Glyma.19G028700, Glyma.19G032600, Glyma.19G033900, Glyma.19G047400, Glyma.19G052100, Glyma.19G052500, Glyma.19G058800, Glyma.19G066000, Glyma.19G075700, Glyma.19G076200, Glyma.19G091600, Glyma.19G095900, Glyma.19G099300, Glyma.19G103600, Glyma.19G115800, Glyma.19G122300, Glyma.19G128700, Glyma.19G130000, Glyma.19G136700, Glyma.19G141100,
Glyma.19G143400, Glyma.19G159900, Glyma.19G160600, Glyma.19G163500, Glyma.19G164400, Glyma.19G167500, Glyma.19G168500, Glyma.19G173800, Glyma.19G179600, Glyma.19G183500, Glyma.19G201500, Glyma.19G210600, Glyma.19G214700, Glyma.19G219300, Glyma.19G227500, Glyma.19G232500, Glyma.19G238500, Glyma.19G238900, Glyma.19G247600, Glyma.19G254900, Glyma.19G255800, Glyma.19G257000, Glyma.19G261600, Glyma.20G000100, Glyma.20G005700,
Glyma.20G007300, Glyma.20G011300, Glyma.20G019900, Glyma.20G027300, Glyma.20G034200, Glyma.20G046600, Glyma.20G048700, Glyma.20G049400, Glyma.20G049700, Glyma.20G054600, Glyma.20G082200, Glyma.20G084900, Glyma.20G096200, Glyma.20G101600, Glyma.20G111300, Glyma.20G112100, Glyma.20G112200, Glyma.20G113300, Glyma.20G134300, Glyma.20G136000, Glyma.20G140200, Glyma.20G140800, Glyma.20G144200, Glyma.20G156500, Glyma.20G164100,
Glyma.20G191000, Glyma.20G195800, Glyma.20G205300, Glyma.20G209400, Glyma.20G215700, Glyma.20G223800, Glyma.20G226800, Glyma.20G226900, Glyma.20G228400, Glyma.20G233100, Glyma.U005900, Glyma.U006300, Glyma.U007400, Glyma.U011400, Glyma.U014400, Glyma.U028000, Glyma.U042800

Regulon: Glyma.13G314600 targets
